16bestgem Ectocarpus crouaniorum 2c MALE, a genome-scale metabolic model of Ectocarpus crouaniorum: subsystems with one or two reactions (part 10 of 12)

adenosylcobalamin salvage from cobalamin
- 2 cob(II)alamin-[corrinoid adenosyltranferase] + a [reduced flavoprotein] -> 2 H+ + 2 cob(I)alamin-[corrinoid adenosyltranferase] + an [oxidized flavoprotein] in the cytosol. RXN-19334, no gene assigned.
- 2 cob(I)alamin + an [oxidized flavoprotein] + 2 H+ -> 2 cob(II)alamin + a [reduced flavoprotein] in the cytosol. RXN-19341, no gene assigned.

adenosylcobinamide-GDP salvage from cobinamide I
- a [reduced flavoprotein] + 2 [corrinoid adenosyltranferase]-cob(II)inamide -> an [oxidized flavoprotein] + 2 H+ + 2 [corrinoid adenosyltranferase]-cob(I)inamide in the cytosol. RXN-19338, no gene assigned.

adenosylcobinamideGDP salvage from cobinamide II
- a [reduced flavoprotein] + 2 [corrinoid adenosyltranferase]-cob(II)inamide -> an [oxidized flavoprotein] + 2 H+ + 2 [corrinoid adenosyltranferase]-cob(I)inamide in the cytosol. RXN-19338, no gene assigned.

ricinoleate biosynthesis
- a 1-acyl,2-oleoyl-sn-glycerol + CDP-choline -> a 1-acyl-2-oleoyl-sn-glycero-3-phosphocholine + CMP + H+ in the cytosol. diacylglycerol cholinephosphotransferase, encoded by (E_crouaniorum_2c_M_contig56_14994_1) or (E_crouaniorum_2c_M_contig9_17375_1) or (E_crouaniorum_2c_M_contig25_7614_1) or (E_crouaniorum_2c_M_contig18_4207_1).

petrobactin biosynthesis
- an apo-[aryl-carrier protein] + CoA -> adenosine 3',5'-bisphosphate + a holo-[aryl-carrier protein] + H+ in the cytosol. holo-[acyl-carrier-protein] synthase, encoded by (E_crouaniorum_2c_M_contig21_6191_1) or (E_crouaniorum_2c_M_contig42_12730_1).

S-(6-hydroxy-4-methylhexan-4-yl)-L-cysteinylglycine degradation
- S-(6-hydroxy-4-methylhexan-4-yl)-L-cysteine + H2O -> 3-methyl-3-sulfanylhexan-1-ol + pyruvate + ammonium in the cytosol. RXN-19544, encoded by (E_crouaniorum_2c_M_contig5_13917_1) or (E_crouaniorum_2c_M_contig39_11425_1) or (E_crouaniorum_2c_M_contig2_4969_1) or (E_crouaniorum_2c_M_contig1_104_1) or (E_crouaniorum_2c_M_contig60_15785_1) or (E_crouaniorum_2c_M_contig18_4293_1).

ophthalmate biosynthesis
- L-glutamate + (S)-2-aminobutanoate + ATP -> phosphate + γ-L-glutamyl-(S)-2-aminobutanoate + ADP + H+ in the cytosol. RXN-20400, encoded by (E_crouaniorum_2c_M_contig7_16311_1) or (E_crouaniorum_2c_M_contig56_14996_1) or (E_crouaniorum_2c_M_contig56_14996_1 and E_crouaniorum_2c_M_contig7_16311_1).
- γ-L-glutamyl-(S)-2-aminobutanoate + glycine + ATP -> ophthalmate + ADP + phosphate + H+ in the cytosol. RXN-20401, encoded by E_crouaniorum_2c_M_contig24_7165_1.

cellulose degradation II (fungi)
- cellulose + H2O -> 2 a cellodextrin in the cytosol. 1,4-(1,3,1,4)-beta-D-glucan 4-glucanohydrolase, encoded by (E_crouaniorum_2c_M_contig27_8077_1) or (E_crouaniorum_2c_M_contig78_16708_1) or (E_crouaniorum_2c_M_contig1_630_1) or (E_crouaniorum_2c_M_contig18_4458_1 and E_crouaniorum_2c_M_contig81_17089_1 and E_crouaniorum_2c_M_contig40_12356_1) or (E_crouaniorum_2c_M_contig18_4440_1) or (E_crouaniorum_2c_M_contig32_9908_1) or (E_crouaniorum_2c_M_contig16_3322_1) or (E_crouaniorum_2c_M_contig13_2441_1) or (E_crouaniorum_2c_M_contig27_8068_1) or (E_crouaniorum_2c_M_contig25_7716_1).

bryostatin biosynthesis
- malonyl-CoA + a holo [BryU acyl-carrier protein] -> CoA + a malonyl-[BryU acyl-carrier protein] in the cytosol. RXN-20481, encoded by E_crouaniorum_2c_M_contig36_10922_1.
- malonyl-CoA + a holo [BryP acyl-carrier protein] -> a malonyl-[BryP acyl-carrier protein] + CoA in the cytosol. RXN-20482, encoded by E_crouaniorum_2c_M_contig36_10922_1.

pederin biosynthesis
- malonyl-CoA + a holo [PedD acyl-carrier protein] -> CoA + a malonyl-[PedD acyl-carrier protein] in the cytosol. RXN-20490, encoded by E_crouaniorum_2c_M_contig36_10922_1.
- malonyl-CoA + a holo [PedN acyl-carrier protein] -> CoA + a malonyl[PedN acyl-carrier protein] in the cytosol. RXN-20498, encoded by E_crouaniorum_2c_M_contig36_10922_1.

ceramide degradation by alpha-oxidation
- a (2'R)-2'-hydroxy-phytoceramide + H2O -> a phytosphingosine + a (2R)-2-hydroxy even numbered straight chain 2,3,4-saturated fatty acid in the cytosol. RXN-20504, encoded by E_crouaniorum_2c_M_contig35_10601_1.

lipid IVA biosynthesis (P. putida)
- lipid A disaccharide (P. putida) + ATP -> lipid IVA (P. putida) + ADP + H+ in the cytosol. RXN-20784, encoded by E_crouaniorum_2c_M_contig16_3539_1.

fructosyllysine and glucosyllysine metabolism
- keto-D-fructose + L-lysine -> N6-(D-glucosyl)-L-lysine + H2O in the cytosol. RXN-20900, no gene assigned.

arsenite methylation (bacterial)
- arsenous acid + 3 glutathione -> arsenic triglutathione + 3 H2O in the cytosol. RXN-21019, no gene assigned.

chlorophyll a2 biosynthesis
- chlorophyllide a2 + phytyl diphosphate + H+ <-> chlorophyll a2 + diphosphate in the cytosol. RXN-21286, encoded by E_crouaniorum_2c_M_contig9_17652_1.

chlorophyll b2 biosynthesis
- 2 H+ + chlorophyllide b2 + phytyl diphosphate -> chlorophyll b2 + diphosphate in the cytosol. RXN-21291, encoded by (E_crouaniorum_2c_M_contig9_17652_1) or (E_crouaniorum_2c_M_contig18_4291_1).

L-ascorbate degradation V
- dehydroascorbate + H2O -> 2,3-didehydro-L-gulonate in the cytosol. L-Dehydroascorbate lactonohydrolase, no gene assigned.

bis(guanylyl molybdopterin) cofactor sulfurylation
- L-cysteine + a [bis(guanylyl molybdopterin) cofactor chaperone]-L-cysteine -> L-alanine + a [bis(guanylyl molybdopterin) cofactor chaperone]-S-sulfanyl-L-cysteine in the cytosol. IscS, encoded by (E_crouaniorum_2c_M_contig19_4654_1) or (E_crouaniorum_2c_M_contig44_12887_1) or (E_crouaniorum_2c_M_contig19_4838_1) or (E_crouaniorum_2c_M_contig38_11352_1) or (E_crouaniorum_2c_M_contig3_8871_1) or (E_crouaniorum_2c_M_contig34_10452_1) or (E_crouaniorum_2c_M_contig3_8871_1 and E_crouaniorum_2c_M_contig38_11352_1).

cyanophycin metabolism
- N-β-aspartyl-L-arginine + H2O -> L-aspartate + L-arginine in the cytosol. RXN-21711, encoded by E_crouaniorum_2c_M_contig2_5410_1.

valproate beta-oxidation
- valproyl-CoA + an oxidized electron-transfer flavoprotein + H+ -> (2E)-2-propylpent-2-enoyl-CoA + a reduced electron-transfer flavoprotein in the cytosol. RXN-21765, encoded by E_crouaniorum_2c_M_contig6_15600_1.

mitochondrial L-carnitine shuttle
- an O-(long-chain-acyl)-L-carnitine + CoA -> a long-chain fatty acyl-CoA + L-carnitine in the cytosol. RXN-21778, encoded by (E_crouaniorum_2c_M_contig4_11796_1) or (E_crouaniorum_2c_M_contig2_4989_1) or (E_crouaniorum_2c_M_contig10_942_1) or (E_crouaniorum_2c_M_contig22_6666_1).
- a long-chain fatty acyl-CoA + L-carnitine -> an O-(long-chain-acyl)-L-carnitine + CoA in the cytosol. RXN-9918, encoded by (E_crouaniorum_2c_M_contig2_4989_1) or (E_crouaniorum_2c_M_contig4_11796_1) or (E_crouaniorum_2c_M_contig10_942_1) or (E_crouaniorum_2c_M_contig22_6666_1).

Salmonella enterica serotype O:13 O antigen biosynthesis
- UDP-α-D-galactose + α-D-GalNAc-(1→3)-α-D-GlcNAc-PP-Und -> H+ + UDP + β-D-Gal-(1→3)-α-D-GalNAc-(1→3)-α-D-GlcNAc-PP-Und in the cytosol. RXN-21887, encoded by (E_crouaniorum_2c_M_contig10_1284_1) or (E_crouaniorum_2c_M_contig15_3166_1) or (E_crouaniorum_2c_M_contig9_17637_1) or (E_crouaniorum_2c_M_contig10_1265_1) or (E_crouaniorum_2c_M_contig10_1266_1) or (E_crouaniorum_2c_M_contig4_11891_1) or (E_crouaniorum_2c_M_contig10_1277_1) or (E_crouaniorum_2c_M_contig10_1284_1 and E_crouaniorum_2c_M_contig10_1266_1 and E_crouaniorum_2c_M_contig9_17637_1 and E_crouaniorum_2c_M_contig10_1265_1 and E_crouaniorum_2c_M_contig15_3166_1) or (E_crouaniorum_2c_M_contig23_7113_1) or (E_crouaniorum_2c_M_contig10_1266_1 and E_crouaniorum_2c_M_contig10_1265_1 and E_crouaniorum_2c_M_contig15_3166_1) or (E_crouaniorum_2c_M_contig39_11440_1 and E_crouaniorum_2c_M_contig45_13043_1 and E_crouaniorum_2c_M_contig39_11442_1 and E_crouaniorum_2c_M_contig39_11439_1 and E_crouaniorum_2c_M_contig39_11443_1).

11-oxyandrogens biosynthesis
- 17β-hydroxyandrost-5-en-3-one -> testosterone in the cytosol. RXN-21989, encoded by E_crouaniorum_2c_M_contig4_12239_1.
- androst-5-ene-3,17-dione -> androstenedione in the cytosol. 5-androstene-3,17-dione delta5-delta4-isomerase, encoded by E_crouaniorum_2c_M_contig4_12239_1.

lipid IVA biosynthesis (P. gingivalis)
- lipid A disaccharide (P. gingivalis) + ATP -> lipid IVA (P. gingivalis) + ADP + H+ in the cytosol. RXN-22238, encoded by E_crouaniorum_2c_M_contig16_3539_1.

lipid A-core biosynthesis (P. gingivalis)
- 3 GDP-α-D-mannose + P. gingivalis α-D-mannosyl-[allosaminyl]-phosphoglycerol-lipid A (penta-acylated) -> P. gingivalis (α-D-mannosyl)4-[allosaminyl]-phosphoglycerol-lipid A (penta-acylated) + 3 GDP + 3 H+ in the cytosol. RXN-22257, encoded by E_crouaniorum_2c_M_contig1_780_1.
- 4 GDP-α-D-mannose + P. gingivalis uncapped core I-lipid A (penta-acylated) -> P. gingivalis capped core I-lipid A (penta-acylated) + 4 GDP + 4 H+ in the cytosol. RXN-22259, encoded by E_crouaniorum_2c_M_contig1_780_1.

lipid IVA biosynthesis (generic)
- ATP + a lipid A disaccharide -> a lipid IVA + ADP + H+ in the cytosol. RXN-22485, encoded by E_crouaniorum_2c_M_contig16_3539_1.

dZTP biosynthesis
- 2-amino-2'-deoxy-N6-[(2S)-succino]adenylate -> dZMP + fumarate in the cytosol. RXN-22497, encoded by (E_crouaniorum_2c_M_contig5_13894_1) or (E_crouaniorum_2c_M_contig1_245_1) or (E_crouaniorum_2c_M_contig1_244_1).
- ATP + dZMP -> dZDP + ADP in the cytosol. RXN-22498, encoded by (E_crouaniorum_2c_M_contig59_15136_1 and E_crouaniorum_2c_M_contig5_13716_1) or (E_crouaniorum_2c_M_contig4_12120_1) or (E_crouaniorum_2c_M_contig59_15136_1) or (E_crouaniorum_2c_M_contig5_13716_1).

S-(2-succinyl)-L-cysteine degradation
- L-cysteine + fumarate -> S-(2-succinyl)-L-cysteine in the cytosol. RXN-22606, no gene assigned.

(3R)-N-[(2S)-1-hydroxy-6-[(3R)-3-isocyanobutanamido]hexan-2-yl]-3-isocyanobutanamide biosynthesis
- crotonate + a soluble [acyl-carrier protein] + ATP -> a crotonyl-[acp] + AMP + diphosphate in the cytosol. medium-chain fatty acid-CoA ligase, encoded by E_crouaniorum_2c_M_contig42_12578_1.
- (3R)-3-isocyanylbutanoate + a soluble [acyl-carrier protein] + ATP -> a (3R)-3-isocyanylbutanoyl-[acp] + AMP + diphosphate in the cytosol. medium-chain fatty acid-CoA ligase, encoded by E_crouaniorum_2c_M_contig42_12578_1.

tRNA-uridine 2-thiolation and selenation (bacteria)
- L-cysteine + a [TusA]-L-cysteine -> L-alanine + a [TusA sulfur-carrier protein]-S-sulfanyl-L-cysteine in the cytosol. RXN-22700, encoded by (E_crouaniorum_2c_M_contig19_4654_1) or (E_crouaniorum_2c_M_contig44_12887_1) or (E_crouaniorum_2c_M_contig19_4838_1) or (E_crouaniorum_2c_M_contig38_11352_1) or (E_crouaniorum_2c_M_contig3_8871_1) or (E_crouaniorum_2c_M_contig34_10452_1) or (E_crouaniorum_2c_M_contig3_8871_1 and E_crouaniorum_2c_M_contig38_11352_1).
- a uridine34 in tRNA + a [tRNA-uridine 2-sulfurtransferase]-S-sulfanyl-L-cysteine + ATP + a reduced two electron carrier -> a 2-thiouridine34 in tRNA + a [tRNA-uridine 2-sulfurtransferase]-L-cysteine + AMP + diphosphate + an oxidized electron carrier + H+ in the cytosol. RXN0-2023, encoded by (E_crouaniorum_2c_M_contig35_10780_1) or (E_crouaniorum_2c_M_contig31_9594_1).

protocatechuate degradation I (meta-cleavage pathway)
- 2-hydroxy-4-oxobutane-1,2,4-tricarboxylate <-> pyruvate + oxaloacetate in the cytosol. 4-Hydroxy-4-carboxymethyl-2-oxoglutarate pyruvate-lyase, encoded by E_crouaniorum_2c_M_contig8_17034_1.

gallate degradation II
- 2-hydroxy-4-oxobutane-1,2,4-tricarboxylate <-> pyruvate + oxaloacetate in the cytosol. 4-Hydroxy-4-carboxymethyl-2-oxoglutarate pyruvate-lyase, encoded by E_crouaniorum_2c_M_contig8_17034_1.

methylgallate degradation
- 2-hydroxy-4-oxobutane-1,2,4-tricarboxylate <-> pyruvate + oxaloacetate in the cytosol. 4-Hydroxy-4-carboxymethyl-2-oxoglutarate pyruvate-lyase, encoded by E_crouaniorum_2c_M_contig8_17034_1.

gallate degradation I
- 2-hydroxy-4-oxobutane-1,2,4-tricarboxylate <-> pyruvate + oxaloacetate in the cytosol. 4-Hydroxy-4-carboxymethyl-2-oxoglutarate pyruvate-lyase, encoded by E_crouaniorum_2c_M_contig8_17034_1.

capsiconiate biosynthesis
- coniferyl alcohol + NADP+ <-> coniferaldehyde + NADPH + H+ in the cytosol. coniferyl alcohol:NADP+ oxidoreductase, encoded by E_crouaniorum_2c_M_contig22_6512_1.

propanoyl-CoA degradation II
- 3-oxopropanoate + CoA + NAD+ -> acetyl-CoA + CO2 + NADH in the cytosol. 3-Oxopropanoate:NAD+ oxidoreductase (decarboxylating,, encoded by (E_crouaniorum_2c_M_contig33_10110_1) or (E_crouaniorum_2c_M_contig4_11859_1) or (E_crouaniorum_2c_M_contig15_3127_1).
- 3-hydroxypropanoyl-CoA + H2O -> H+ + 3-hydroxypropanoate + CoA in the cytosol. rxn02261, encoded by (E_crouaniorum_2c_M_contig3_9127_1) or (E_crouaniorum_2c_M_contig12_1928_1).

beta-alanine degradation I
- 3-oxopropanoate + CoA + NAD+ -> acetyl-CoA + CO2 + NADH in the cytosol. 3-Oxopropanoate:NAD+ oxidoreductase (decarboxylating,, encoded by (E_crouaniorum_2c_M_contig33_10110_1) or (E_crouaniorum_2c_M_contig4_11859_1) or (E_crouaniorum_2c_M_contig15_3127_1).

beta-alanine degradation II
- 3-oxopropanoate + CoA + NAD+ -> acetyl-CoA + CO2 + NADH in the cytosol. 3-Oxopropanoate:NAD+ oxidoreductase (decarboxylating,, encoded by (E_crouaniorum_2c_M_contig33_10110_1) or (E_crouaniorum_2c_M_contig4_11859_1) or (E_crouaniorum_2c_M_contig15_3127_1).

isoflavonoid biosynthesis I
- isoliquiritigenin -> (2S)-liquiritigenin in the cytosol. flavanone lyase (decyclizing), encoded by (E_crouaniorum_2c_M_contig56_14978_1) or (E_crouaniorum_2c_M_contig9_17366_1) or (E_crouaniorum_2c_M_contig21_6154_1) or (E_crouaniorum_2c_M_contig21_6155_1).

echinatin biosynthesis
- isoliquiritigenin -> (2S)-liquiritigenin in the cytosol. flavanone lyase (decyclizing), encoded by (E_crouaniorum_2c_M_contig56_14978_1) or (E_crouaniorum_2c_M_contig9_17366_1) or (E_crouaniorum_2c_M_contig21_6154_1) or (E_crouaniorum_2c_M_contig21_6155_1).

canavanine degradation
- L-canavanine + H2O -> H+ + L-canaline + urea in the cytosol. RXN-34, encoded by (E_crouaniorum_2c_M_contig4_12128_1) or (E_crouaniorum_2c_M_contig13_2322_1) or (E_crouaniorum_2c_M_contig14_2767_1) or (E_crouaniorum_2c_M_contig7_16582_1 and E_crouaniorum_2c_M_contig37_11229_1) or (E_crouaniorum_2c_M_contig21_6163_1) or (E_crouaniorum_2c_M_contig28_8287_1) or (E_crouaniorum_2c_M_contig53_14676_1) or (E_crouaniorum_2c_M_contig13_2321_1).

ammonia oxidation III
- pyruvate + hydroxylamine -> pyruvic oxime + H2O in the cytosol. RXN-3482, no gene assigned.

glutamate removal from folates
- a tetrahydrofolate + H2O -> L-glutamate + 5,6,7,8-tetrahydrofolate in the cytosol. Folatepolyglutamate(n), encoded by E_crouaniorum_2c_M_contig13_2549_1.

alkane oxidation
- a long-chain fatty alcohol + dioxygen -> a long-chain fatty aldehyde + hydrogen peroxide in the cytosol. RXN-4444, encoded by (E_crouaniorum_2c_M_contig2_5189_1 and E_crouaniorum_2c_M_contig48_13611_1) or (E_crouaniorum_2c_M_contig2_5189_1) or (E_crouaniorum_2c_M_contig1_896_1) or (E_crouaniorum_2c_M_contig48_13611_1).

bacteriochlorophyll c biosynthesis
- chlorophyllide a2 + NADPH + H+ -> chlorophyllide a + NADP+ in the cytosol. chlorophyllide-a:NADP+ oxidoreductase, encoded by E_crouaniorum_2c_M_contig41_12455_1.

bacteriochlorophyll a biosynthesis
- chlorophyllide a2 + NADPH + H+ -> chlorophyllide a + NADP+ in the cytosol. chlorophyllide-a:NADP+ oxidoreductase, encoded by E_crouaniorum_2c_M_contig41_12455_1.
- bacteriochlorophyllide a + geranylgeranyl diphosphate + H+ -> geranylgeranyl bacteriochlorophyllide a + diphosphate in the cytosol. RXN-8788, encoded by E_crouaniorum_2c_M_contig9_17652_1.

bacteriochlorophyll d biosynthesis
- chlorophyllide a2 + NADPH + H+ -> chlorophyllide a + NADP+ in the cytosol. chlorophyllide-a:NADP+ oxidoreductase, encoded by E_crouaniorum_2c_M_contig41_12455_1.

bacteriochlorophyll e biosynthesis
- chlorophyllide a2 + NADPH + H+ -> chlorophyllide a + NADP+ in the cytosol. chlorophyllide-a:NADP+ oxidoreductase, encoded by E_crouaniorum_2c_M_contig41_12455_1.

chlorophyll a biosynthesis I
- chlorophyllide a2 + NADPH + H+ -> chlorophyllide a + NADP+ in the cytosol. chlorophyllide-a:NADP+ oxidoreductase, encoded by E_crouaniorum_2c_M_contig41_12455_1.
- chlorophyllide a + phytyl diphosphate + H+ <-> chlorophyll a + diphosphate in the cytosol. chlorophyllide-a:phytyl-diphosphate phytyltransferase, encoded by E_crouaniorum_2c_M_contig9_17652_1.

chlorophyll a biosynthesis II
- chlorophyllide a2 + NADPH + H+ -> chlorophyllide a + NADP+ in the cytosol. chlorophyllide-a:NADP+ oxidoreductase, encoded by E_crouaniorum_2c_M_contig41_12455_1.
- H+ + chlorophyllide a + geranylgeranyl diphosphate -> geranylgeranyl chlorophyll a + diphosphate in the cytosol. RXN-7663, encoded by (E_crouaniorum_2c_M_contig18_4291_1) or (E_crouaniorum_2c_M_contig9_17652_1).

phosphatidylcholine resynthesis via glycerophosphocholine
- a 1,2-diacyl-sn-glycerol + CDP-choline <-> a phosphatidylcholine + CMP + H+ in the cytosol. diacylglycerol cholinephosphotransferase, encoded by (E_crouaniorum_2c_M_contig9_17375_1) or (E_crouaniorum_2c_M_contig56_14994_1) or (E_crouaniorum_2c_M_contig21_6271_1) or (E_crouaniorum_2c_M_contig25_7614_1) or (E_crouaniorum_2c_M_contig18_4207_1).

diacylglycerol biosynthesis (PUFA enrichment in oilseed)
- a 1,2-diacyl-sn-glycerol + CDP-choline <-> a phosphatidylcholine + CMP + H+ in the cytosol. diacylglycerol cholinephosphotransferase, encoded by (E_crouaniorum_2c_M_contig9_17375_1) or (E_crouaniorum_2c_M_contig56_14994_1) or (E_crouaniorum_2c_M_contig21_6271_1) or (E_crouaniorum_2c_M_contig25_7614_1) or (E_crouaniorum_2c_M_contig18_4207_1).

NAD salvage pathway III (to nicotinamide riboside)
- β-nicotinamide D-ribonucleotide + H2O -> 1-(β-D ribofuranosyl)nicotinamide + phosphate in the cytosol. Nicotinamide ribonucleotide phosphohydrolase, encoded by (E_crouaniorum_2c_M_contig65_15984_1) or (E_crouaniorum_2c_M_contig20_5811_1) or (E_crouaniorum_2c_M_contig6_15572_1) or (E_crouaniorum_2c_M_contig1_509_1) or (E_crouaniorum_2c_M_contig18_4281_1) or (E_crouaniorum_2c_M_contig86_17173_1) or (E_crouaniorum_2c_M_contig51_14555_1 and E_crouaniorum_2c_M_contig1_392_1).

acrylate degradation
- 3-hydroxypropanoyl-CoA + H2O -> H+ + 3-hydroxypropanoate + CoA in the cytosol. rxn02261, encoded by (E_crouaniorum_2c_M_contig3_9127_1) or (E_crouaniorum_2c_M_contig12_1928_1).
- CoA + 3-oxopropanoate + NAD(P)+ -> acetyl-CoA + CO2 + NAD(P)H in the cytosol. 3-Oxopropanoate:NAD+ oxidoreductase (decarboxylating,, encoded by (E_crouaniorum_2c_M_contig15_3127_1) or (E_crouaniorum_2c_M_contig4_11859_1) or (E_crouaniorum_2c_M_contig33_10110_1).

putrescine degradation IV
- 4-aminobutanal <-> 1-pyrroline + H2O in the cytosol. rxn05118, no gene assigned.

L-asparagine degradation II
- 2-oxosuccinamate + H2O -> oxaloacetate + ammonium in the cytosol. 2-Oxosuccinamate amidohydrolase, encoded by (E_crouaniorum_2c_M_contig51_14609_1) or (E_crouaniorum_2c_M_contig5_14349_1) or (E_crouaniorum_2c_M_contig34_10370_1) or (E_crouaniorum_2c_M_contig37_11088_1).

volatile benzenoid biosynthesis I (ester formation)
- benzoyl-CoA + benzyl alcohol -> benzylbenzoate + CoA in the cytosol. benzoyl-CoA:benzyl alcohol O-benzoyltransferase, encoded by E_crouaniorum_2c_M_contig53_14750_1.

volatile esters biosynthesis (during fruit ripening)
- benzoyl-CoA + benzyl alcohol -> benzylbenzoate + CoA in the cytosol. benzoyl-CoA:benzyl alcohol O-benzoyltransferase, encoded by E_crouaniorum_2c_M_contig53_14750_1.

salicortin biosynthesis
- benzoyl-CoA + benzyl alcohol -> benzylbenzoate + CoA in the cytosol. benzoyl-CoA:benzyl alcohol O-benzoyltransferase, encoded by E_crouaniorum_2c_M_contig53_14750_1.

benzoate biosynthesis I (CoA-dependent, beta-oxidative)
- benzoyl-CoA + benzyl alcohol -> benzylbenzoate + CoA in the cytosol. benzoyl-CoA:benzyl alcohol O-benzoyltransferase, encoded by E_crouaniorum_2c_M_contig53_14750_1.

abscisic acid biosynthesis
- 9'-cis-neoxanthin + dioxygen -> 2-cis,4-trans-xanthoxin + (3S,5R,6R)-3,5-dihydroxy-6,7-didehydro-5,6-dihydro-12'-apo-β-caroten-12'-al in the cytosol. 9-cis-epoxycarotenoid dioxygenase, encoded by (E_crouaniorum_2c_M_contig24_7405_1 and E_crouaniorum_2c_M_contig34_10279_1 and E_crouaniorum_2c_M_contig34_10278_1 and E_crouaniorum_2c_M_contig34_10280_1) or (E_crouaniorum_2c_M_contig34_10279_1) or (E_crouaniorum_2c_M_contig24_7405_1 and E_crouaniorum_2c_M_contig34_10278_1 and E_crouaniorum_2c_M_contig34_10280_1) or (E_crouaniorum_2c_M_contig24_7405_1) or (E_crouaniorum_2c_M_contig34_10278_1) or (E_crouaniorum_2c_M_contig34_10278_1 and E_crouaniorum_2c_M_contig34_10280_1).

brassinolide biosynthesis II
- campesterol -> campest-4-en-3β-ol in the cytosol. 3-oxosteroid Delta5-Delta4-isomerase, encoded by E_crouaniorum_2c_M_contig4_12239_1.

brassinolide biosynthesis I
- campesterol -> campest-4-en-3β-ol in the cytosol. 3-oxosteroid Delta5-Delta4-isomerase, encoded by E_crouaniorum_2c_M_contig4_12239_1.

sterculate biosynthesis
- S-adenosyl-L-methionine + a [phospholipid]-oleate -> a [phospholipid]-9,10-methyleneoctadecanoate + S-adenosyl-L-homocysteine + H+ in the cytosol. RXN-7421, encoded by E_crouaniorum_2c_M_contig31_9813_1.

trehalose biosynthesis II
- ADP-α-D-glucose + D-glucopyranose 6-phosphate -> α,α-trehalose 6-phosphate + ADP + H+ in the cytosol. RXN-761, encoded by (E_crouaniorum_2c_M_contig3_8850_1) or (E_crouaniorum_2c_M_contig55_14954_1) or (E_crouaniorum_2c_M_contig28_8224_1) or (E_crouaniorum_2c_M_contig34_10244_1) or (E_crouaniorum_2c_M_contig22_6704_1) or (E_crouaniorum_2c_M_contig3_8849_1).
- α,α-trehalose 6-phosphate + H2O -> α,α-trehalose + phosphate in the cytosol. Trehalose-6-phosphate phosphohydrolase, encoded by (E_crouaniorum_2c_M_contig37_11194_1 and E_crouaniorum_2c_M_contig22_6704_1) or (E_crouaniorum_2c_M_contig36_10858_1) or (E_crouaniorum_2c_M_contig5_13967_1) or (E_crouaniorum_2c_M_contig55_14954_1) or (E_crouaniorum_2c_M_contig34_10402_1) or (E_crouaniorum_2c_M_contig34_10244_1) or (E_crouaniorum_2c_M_contig28_8224_1) or (E_crouaniorum_2c_M_contig3_8849_1) or (E_crouaniorum_2c_M_contig3_8850_1) or (E_crouaniorum_2c_M_contig37_11194_1) or (E_crouaniorum_2c_M_contig5_13962_1) or (E_crouaniorum_2c_M_contig22_6704_1) or (E_crouaniorum_2c_M_contig5_13966_1) or (E_crouaniorum_2c_M_contig5_13963_1) or (E_crouaniorum_2c_M_contig9_17599_1 and E_crouaniorum_2c_M_contig19_4787_1).

pinobanksin biosynthesis
- pinocembrin chalcone -> H+ + (2S)-pinocembrin in the cytosol. flavanone lyase (decyclizing), encoded by (E_crouaniorum_2c_M_contig56_14978_1) or (E_crouaniorum_2c_M_contig9_17366_1) or (E_crouaniorum_2c_M_contig21_6154_1) or (E_crouaniorum_2c_M_contig21_6155_1).

chlorophyll cycle
- chlorophyllide b + phytyl diphosphate + 2 H+ -> chlorophyll b + diphosphate in the cytosol. RXN-7674, encoded by E_crouaniorum_2c_M_contig9_17652_1.
- chlorophyllide a + phytyl diphosphate + H+ <-> chlorophyll a + diphosphate in the cytosol. chlorophyllide-a:phytyl-diphosphate phytyltransferase, encoded by E_crouaniorum_2c_M_contig9_17652_1.

phytol salvage pathway
- phytol + CTP -> H+ + phytyl monophosphate + CDP in the cytosol. CTP:phytol O-phosphotransferase, encoded by E_crouaniorum_2c_M_contig6_15370_1.

L-ascorbate biosynthesis II (L-gulose pathway)
- GDP-α-D-mannose -> GDP-β-L-gulose in the cytosol. rxn07487, encoded by (E_crouaniorum_2c_M_contig21_6180_1) or (E_crouaniorum_2c_M_contig51_14530_1).

GDP-L-galactose biosynthesis
- GDP-α-D-mannose -> GDP-β-L-galactose in the cytosol. GDPmannose 3,5-epimerase, encoded by (E_crouaniorum_2c_M_contig51_14530_1) or (E_crouaniorum_2c_M_contig21_6180_1).

VTC2 cycle
- GDP-α-D-mannose -> GDP-β-L-galactose in the cytosol. GDPmannose 3,5-epimerase, encoded by (E_crouaniorum_2c_M_contig51_14530_1) or (E_crouaniorum_2c_M_contig21_6180_1).
- GDP-β-L-galactose + α-D-mannose 1-phosphate -> GDP-α-D-mannose + β-L-galactose 1-phosphate in the cytosol. RXN4FS-12, encoded by E_crouaniorum_2c_M_contig20_5910_1.

extended VTC2 cycle
- GDP-α-D-mannose -> GDP-β-L-galactose in the cytosol. GDPmannose 3,5-epimerase, encoded by (E_crouaniorum_2c_M_contig51_14530_1) or (E_crouaniorum_2c_M_contig21_6180_1).
- GDP-β-L-galactose + α-D-glucopyranose 1-phosphate -> GDP-α-D-glucose + β-L-galactose 1-phosphate in the cytosol. RXN4FS-13, encoded by E_crouaniorum_2c_M_contig20_5910_1.

acyl-[acyl-carrier protein] thioesterase pathway
- a fatty acyl-[acyl-carrier protein] + H2O -> a fatty acid + a soluble [acyl-carrier protein] + H+ in the cytosol. RXN-7902, encoded by (E_crouaniorum_2c_M_contig23_6996_1) or (E_crouaniorum_2c_M_contig31_9775_1) or (E_crouaniorum_2c_M_contig25_7521_1) or (E_crouaniorum_2c_M_contig23_6996_1 and E_crouaniorum_2c_M_contig25_7521_1).

long-chain fatty acid activation
- a long-chain fatty acid + CoA + ATP -> AMP + a long-chain fatty acyl-CoA + diphosphate in the cytosol. Palmitate:CoA ligase (AMP-forming), encoded by (E_crouaniorum_2c_M_contig17_3688_1) or (E_crouaniorum_2c_M_contig17_3691_1) or (E_crouaniorum_2c_M_contig4_12086_1) or (E_crouaniorum_2c_M_contig5_13960_1) or (E_crouaniorum_2c_M_contig55_14898_1) or (E_crouaniorum_2c_M_contig42_12578_1) or (E_crouaniorum_2c_M_contig11_1409_1) or (E_crouaniorum_2c_M_contig17_3691_1 and E_crouaniorum_2c_M_contig17_3688_1) or (E_crouaniorum_2c_M_contig1_872_1) or (E_crouaniorum_2c_M_contig19_4731_1) or (E_crouaniorum_2c_M_contig78_16745_1) or (E_crouaniorum_2c_M_contig11_1832_1) or (E_crouaniorum_2c_M_contig1_797_1 and E_crouaniorum_2c_M_contig1_302_1 and E_crouaniorum_2c_M_contig2_5398_1 and E_crouaniorum_2c_M_contig13_2556_1 and E_crouaniorum_2c_M_contig13_2557_1 and E_crouaniorum_2c_M_contig39_11452_1 and E_crouaniorum_2c_M_contig13_2559_1 and E_crouaniorum_2c_M_contig12_2209_1 and E_crouaniorum_2c_M_contig43_12795_1 and E_crouaniorum_2c_M_contig13_2558_1).

alkane biosynthesis II
- a long-chain fatty acid + CoA + ATP -> AMP + a long-chain fatty acyl-CoA + diphosphate in the cytosol. Palmitate:CoA ligase (AMP-forming), encoded by (E_crouaniorum_2c_M_contig17_3688_1) or (E_crouaniorum_2c_M_contig17_3691_1) or (E_crouaniorum_2c_M_contig4_12086_1) or (E_crouaniorum_2c_M_contig5_13960_1) or (E_crouaniorum_2c_M_contig55_14898_1) or (E_crouaniorum_2c_M_contig42_12578_1) or (E_crouaniorum_2c_M_contig11_1409_1) or (E_crouaniorum_2c_M_contig17_3691_1 and E_crouaniorum_2c_M_contig17_3688_1) or (E_crouaniorum_2c_M_contig1_872_1) or (E_crouaniorum_2c_M_contig19_4731_1) or (E_crouaniorum_2c_M_contig78_16745_1) or (E_crouaniorum_2c_M_contig11_1832_1) or (E_crouaniorum_2c_M_contig1_797_1 and E_crouaniorum_2c_M_contig1_302_1 and E_crouaniorum_2c_M_contig2_5398_1 and E_crouaniorum_2c_M_contig13_2556_1 and E_crouaniorum_2c_M_contig13_2557_1 and E_crouaniorum_2c_M_contig39_11452_1 and E_crouaniorum_2c_M_contig13_2559_1 and E_crouaniorum_2c_M_contig12_2209_1 and E_crouaniorum_2c_M_contig43_12795_1 and E_crouaniorum_2c_M_contig13_2558_1).

capsanthin and capsorubin biosynthesis
- violaxanthin -> capsorubin in the cytosol. violaxanthin-capsorubin isomerase (ketone-forming), encoded by (E_crouaniorum_2c_M_contig1_743_1) or (E_crouaniorum_2c_M_contig11_1506_1).
- antheraxanthin -> capsanthin in the cytosol. antheraxanthin-capsanthin isomerase (ketone-forming), encoded by (E_crouaniorum_2c_M_contig11_1506_1) or (E_crouaniorum_2c_M_contig1_743_1).

lactucaxanthin biosynthesis
- δ-carotene -> ε-carotene in the cytosol. rxn07631, encoded by E_crouaniorum_2c_M_contig11_1506_1.

cardiolipin and phosphatidylethanolamine biosynthesis (Xanthomonas)
- a CDP-diacylglycerol + a phosphatidylglycerol -> a cardiolipin + CMP + H+ in the cytosol. RXN-8141, encoded by E_crouaniorum_2c_M_contig10_949_1.

L-lysine degradation VIII
- (S)-2-amino-6-oxohexanoate <-> 1-piperideine 6-carboxylate + H2O + H+ in the cytosol. 2-Aminoadipate 6-semialdehyde, no gene assigned.

L-lysine degradation VI
- (S)-2-amino-6-oxohexanoate <-> 1-piperideine 6-carboxylate + H2O + H+ in the cytosol. 2-Aminoadipate 6-semialdehyde, no gene assigned.

L-lysine degradation IX
- (S)-2-amino-6-oxohexanoate <-> 1-piperideine 6-carboxylate + H2O + H+ in the cytosol. 2-Aminoadipate 6-semialdehyde, no gene assigned.

L-lysine degradation IV
- glutarate semialdehyde + NADP+ + H2O -> glutarate + NADPH + 2 H+ in the cytosol. RXN-8182, encoded by (E_crouaniorum_2c_M_contig51_14523_1) or (E_crouaniorum_2c_M_contig14_2767_1).

L-lysine degradation X
- glutarate semialdehyde + NADP+ + H2O -> glutarate + NADPH + 2 H+ in the cytosol. RXN-8182, encoded by (E_crouaniorum_2c_M_contig51_14523_1) or (E_crouaniorum_2c_M_contig14_2767_1).

L-lysine degradation III
- glutarate semialdehyde + NADP+ + H2O -> glutarate + NADPH + 2 H+ in the cytosol. RXN-8182, encoded by (E_crouaniorum_2c_M_contig51_14523_1) or (E_crouaniorum_2c_M_contig14_2767_1).

L-lysine degradation I
- glutarate semialdehyde + NADP+ + H2O -> glutarate + NADPH + 2 H+ in the cytosol. RXN-8182, encoded by (E_crouaniorum_2c_M_contig51_14523_1) or (E_crouaniorum_2c_M_contig14_2767_1).

molybdenum cofactor biosynthesis
- molybdopterin + ATP + H+ -> molybdopterin adenine dinucleotide + diphosphate in the cytosol. ATP:molybdopterin adenylyltransferase, encoded by (E_crouaniorum_2c_M_contig2_5371_1) or (E_crouaniorum_2c_M_contig27_8037_1) or (E_crouaniorum_2c_M_contig1_76_1) or (E_crouaniorum_2c_M_contig27_8037_1 and E_crouaniorum_2c_M_contig27_8036_1).
- molybdopterin adenine dinucleotide + molybdate + H+ -> MoO2-molybdopterin cofactor + AMP + H2O in the cytosol. Cnx1 (ambiguous), encoded by (E_crouaniorum_2c_M_contig27_8037_1) or (E_crouaniorum_2c_M_contig2_5371_1) or (E_crouaniorum_2c_M_contig1_76_1) or (E_crouaniorum_2c_M_contig27_8037_1 and E_crouaniorum_2c_M_contig27_8036_1).

bis(tungstenpterin) cofactor biosynthesis
- molybdopterin + ATP + H+ -> molybdopterin adenine dinucleotide + diphosphate in the cytosol. ATP:molybdopterin adenylyltransferase, encoded by (E_crouaniorum_2c_M_contig2_5371_1) or (E_crouaniorum_2c_M_contig27_8037_1) or (E_crouaniorum_2c_M_contig1_76_1) or (E_crouaniorum_2c_M_contig27_8037_1 and E_crouaniorum_2c_M_contig27_8036_1).

icosapentaenoate biosynthesis I (lower eukaryotes)
- a [glycerolipid]-α-linolenate + dioxygen + 2 a ferrocytochrome b5 + 2 H+ -> a [glycerolipid]-stearidonate + 2 a ferricytochrome b5 + 2 H2O in the cytosol. α-linolenate Δ6-desaturase, encoded by (E_crouaniorum_2c_M_contig47_13441_1) or (E_crouaniorum_2c_M_contig30_9551_1) or (E_crouaniorum_2c_M_contig25_7662_1) or (E_crouaniorum_2c_M_contig30_9551_1 and E_crouaniorum_2c_M_contig54_14805_1) or (E_crouaniorum_2c_M_contig54_14805_1).

molybdenum cofactor sulfulylation (eukaryotes)
- MoO3-molybdopterin cofactor + L-cysteine + a reduced two electron carrier -> Mo(O)2(S)-molybdopterin cofactor + L-alanine + H2O + an oxidized electron carrier in the cytosol. Mo-molybdopterin cofactor sulfurase, encoded by (E_crouaniorum_2c_M_contig19_4679_1) or (E_crouaniorum_2c_M_contig26_7868_1) or (E_crouaniorum_2c_M_contig44_12852_1) or (E_crouaniorum_2c_M_contig44_12852_1 and E_crouaniorum_2c_M_contig26_7868_1).

betalamic acid biosynthesis
- L-dopa + dioxygen -> H+ + 4,5-seco-dopa in the cytosol. 3,4-Dihydroxy-L-phenylalanine:oxygen 4,5-oxidoreductase, encoded by E_crouaniorum_2c_M_contig3_9075_1.

betacyanin biosynthesis
- dopaquinone -> H+ + leucodopachrome in the cytosol. rxn11972, no gene assigned.

9-lipoxygenase and 9-allene oxide synthase pathway
- (9S)-HPODE -> 9,10-epoxy-10,12Z-octadecadienoate + H2O in the cytosol. RXN-8499, encoded by (E_crouaniorum_2c_M_contig25_7648_1 and E_crouaniorum_2c_M_contig25_7647_1) or (E_crouaniorum_2c_M_contig25_7647_1) or (E_crouaniorum_2c_M_contig16_3362_1).
- 9(S)-HPOTE -> 9,10-epoxy-10,12Z,15Z-octadecatrienoate + H2O in the cytosol. rxn07655, encoded by (E_crouaniorum_2c_M_contig25_7648_1 and E_crouaniorum_2c_M_contig25_7647_1) or (E_crouaniorum_2c_M_contig25_7647_1) or (E_crouaniorum_2c_M_contig16_3362_1).

L-tryptophan degradation I (via anthranilate)
- L-tryptophan + dioxygen -> N-Formyl-L-kynurenine in the cytosol. D-tryptophan:oxygen 2,3-oxidoreductase (decyclizing), encoded by E_crouaniorum_2c_M_contig12_2056_1.

diethylphosphate degradation
- ethylphosphate + H2O -> phosphate + ethanol in the cytosol. RXN-8748, encoded by (E_crouaniorum_2c_M_contig14_2744_1) or (E_crouaniorum_2c_M_contig108_1402_1 and E_crouaniorum_2c_M_contig29_8440_1).

4-nitrotoluene degradation II
- H+ + (2Z,4E)-2-amino-5-methyl-muconate + H2O -> (E)-5-methyl-2-oxo-3-hex-3-enedioate + ammonium in the cytosol. RXN-8840, encoded by (E_crouaniorum_2c_M_contig12_2031_1) or (E_crouaniorum_2c_M_contig39_11583_1).

alliin metabolism
- 2-aminoprop-2-enoate + H2O -> pyruvate + ammonium in the cytosol. 2-Aminoacrylate aminohydrolase, no gene assigned.

propanethial S-oxide biosynthesis
- 2-aminoprop-2-enoate + H2O -> pyruvate + ammonium in the cytosol. 2-Aminoacrylate aminohydrolase, no gene assigned.

(Z)-phenylmethanethial S-oxide biosynthesis
- 2-aminoprop-2-enoate + H2O -> pyruvate + ammonium in the cytosol. 2-Aminoacrylate aminohydrolase, no gene assigned.

methiin metabolism
- 2-aminoprop-2-enoate + H2O -> pyruvate + ammonium in the cytosol. 2-Aminoacrylate aminohydrolase, no gene assigned.

ethiin metabolism
- 2-aminoprop-2-enoate + H2O -> pyruvate + ammonium in the cytosol. 2-Aminoacrylate aminohydrolase, no gene assigned.

isopropylamine degradation
- γ-glutamyl-isopropylamide + dioxygen + NAD(P)H + H+ -> N-(γ-L-glutamyl)-L-alaninol + H2O + NAD(P)+ in the cytosol. RXN-8941, encoded by (E_crouaniorum_2c_M_contig39_11466_1) or (E_crouaniorum_2c_M_contig50_14470_1) or (E_crouaniorum_2c_M_contig2_5432_1) or (E_crouaniorum_2c_M_contig3_8844_1) or (E_crouaniorum_2c_M_contig1_858_1) or (E_crouaniorum_2c_M_contig34_10473_1) or (E_crouaniorum_2c_M_contig13_2426_1).

peptidoglycan biosynthesis IV (Enterococcus faecium)
- UDP-N-acetyl-α-D-muramoyl-L-alanyl-γ-D-glutamyl-L-lysyl-D-alanyl-D-alanine + di-trans,octa-cis-undecaprenyl phosphate <-> Und-PP-Mur2Ac-L-Ala-γ-D-Glu-L-Lys-D-Ala-D-Ala + UMP in the cytosol. MraY transferase, encoded by E_crouaniorum_2c_M_contig22_6428_1.

peptidoglycan biosynthesis II (staphylococci)
- UDP-N-acetyl-α-D-muramoyl-L-alanyl-γ-D-glutamyl-L-lysyl-D-alanyl-D-alanine + di-trans,octa-cis-undecaprenyl phosphate <-> Und-PP-Mur2Ac-L-Ala-γ-D-Glu-L-Lys-D-Ala-D-Ala + UMP in the cytosol. MraY transferase, encoded by E_crouaniorum_2c_M_contig22_6428_1.

itaconate degradation
- itaconate + GTP + CoA -> itaconyl-CoA + GDP + phosphate in the cytosol. Itaconate:CoA ligase (IDP-forming), encoded by (E_crouaniorum_2c_M_contig46_13211_1) or (E_crouaniorum_2c_M_contig4_12238_1).

di-trans,poly-cis-undecaprenyl phosphate biosynthesis
- (2E,6E)-farnesyl diphosphate + 8 3-methylbut-3-en-1-yl diphosphate -> di-trans,octa-cis-undecaprenyl diphosphate + 8 diphosphate in the cytosol. di-trans,poly-cis-Decaprenyl-diphosphate:isopentenyl-diphosphate, encoded by (E_crouaniorum_2c_M_contig36_10859_1) or (E_crouaniorum_2c_M_contig45_12999_1).

beta-alanine biosynthesis IV
- spermine + dioxygen + H2O -> spermidine + 3-aminopropanal + hydrogen peroxide in the cytosol. poylamine oxidase, encoded by (E_crouaniorum_2c_M_contig10_1254_1) or (E_crouaniorum_2c_M_contig5_13732_1) or (E_crouaniorum_2c_M_contig25_7618_1 and E_crouaniorum_2c_M_contig25_7621_1 and E_crouaniorum_2c_M_contig25_7623_1 and E_crouaniorum_2c_M_contig4_12117_1).